MapMan bin: Vesicle trafficking > endocytic trafficking > ESCRT-mediated sorting > ESCRT-III complex > component VPS32/SNF7
Species: Ananas comosus
Database: MapMan bin assignment (PLAZA 5.0)
Identifier: 22.4.1.3.2
Parent bin: Vesicle trafficking > endocytic trafficking > ESCRT-mediated sorting > ESCRT-III complex

Genes assigned to this bin (5):
- Aco017056
- LOC109711872 (vacuolar protein sorting-associated protein 32 homolog 2-like)
- LOC109718015 (vacuolar protein sorting-associated protein 32 homolog 2-like)
- LOC109718789 (vacuolar protein sorting-associated protein 32 homolog 2-like)
- LOC109720704 (vacuolar protein sorting-associated protein 32 homolog 2-like)
